# Protein homeostasis > ubiquitin-proteasome system > membrane-associated protein degradation > CDC48-NPL4-UFD1 chaperone complex > platform ATPase component CDC48

Organism: Chenopodium quinoa
Source: MapMan bin assignment (MapMan store resource 546)

Genes assigned to this bin (12):
- aur62001470-ra
- aur62008175-ra
- aur62042049-ra
- aur62007907-ra
- aur62039867-ra
- aur62040084-ra
- aur62040576-ra
- aur62001472-ra
- aur62004738-ra
- aur62026909-ra
- aur62003090-ra
- aur62038585-ra

Identifier: 19.2.4.1.1
Parent bin: Protein homeostasis > ubiquitin-proteasome system > membrane-associated protein degradation > CDC48-NPL4-UFD1 chaperone complex
